L-methionine biosynthesis via salvage pathway in Centipeda timonae

Class: Amino-acid biosynthesis. Proteins placed by automatic annotation (unreviewed entries).

Sub-pathway: L-methionine from S-methyl-5-thio-alpha-D-ribose 1-phosphate
Step 1 of 6: S-methyl-5-thioribose-1-phosphate isomerase (EC 5.3.1.23). Genes: mtnA (H1B31_00540, A0A7G7VK59)
  5-(methylsulfanyl)-alpha-D-ribose 1-phosphate = 5-(methylsulfanyl)-D-ribulose 1-phosphate [RHEA:19989]
